FMN biosynthesis in Senegalimassilia anaerobia

Class: Cofactor biosynthesis. Proteins placed by automatic annotation (unreviewed entries).

Sub-pathway: FMN from riboflavin (ATP route)
Step 1 of 1: riboflavin kinase (EC 2.7.1.26); FAD synthase (EC 2.7.7.2). Genes: ribF (C1880_09260, A0A369L4I5)
  riboflavin + ATP = FMN + ADP + H(+) [RHEA:14357]
  FMN + ATP + H(+) = FAD + diphosphate [RHEA:17237]
